L-leucine biosynthesis in Lactobacillus pasteurii DSM 23907 = CRBIP 24.76

Class: Amino-acid biosynthesis. Proteins placed by automatic annotation (unreviewed entries).

Sub-pathway: L-leucine from 3-methyl-2-oxobutanoate
Step 4 of 4: branched-chain-amino-acid transaminase (EC 2.6.1.42). Genes: BN53_05410 (I7LBF2)
  L-leucine + 2-oxoglutarate = 4-methyl-2-oxopentanoate + L-glutamate [RHEA:18321]
  L-valine + 2-oxoglutarate = 3-methyl-2-oxobutanoate + L-glutamate [RHEA:24813]
  L-isoleucine + 2-oxoglutarate = (S)-3-methyl-2-oxopentanoate + L-glutamate [RHEA:24801]
